GDP-alpha-D-mannose biosynthesis in Theropithecus gelada

Class: Nucleotide-sugar biosynthesis. Proteins placed by automatic annotation (unreviewed entries).

Sub-pathway: alpha-D-mannose 1-phosphate from D-fructose 6-phosphate
Step 1 of 2: mannose-6-phosphate isomerase (EC 5.3.1.8). Genes: LOC112627695 (A0A8D2GEY6)
  D-mannose 6-phosphate = D-fructose 6-phosphate [RHEA:12356]
Step 2 of 2: phosphomannomutase (EC 5.4.2.8). Genes: PMM1 (A0A8D2EQZ3), PMM2 (A0A8D2GDU2)
  alpha-D-mannose 1-phosphate = D-mannose 6-phosphate [RHEA:11140]

Sub-pathway: GDP-alpha-D-mannose from alpha-D-mannose 1-phosphate (GTP route)
Step 1 of 1: mannose-1-phosphate guanylyltransferase (EC 2.7.7.13). Genes: GMPPB (A0A8D2EIL2)
  alpha-D-mannose 1-phosphate + GTP + H(+) = GDP-alpha-D-mannose + diphosphate [RHEA:15229]

Not placed at a step:
Other members. Genes: GMPPB (A0A8D2JWP3)
